Pentose phosphate pathway in Limnoraphis sp. WC205

Genome GCA_022184905.1 (Cyanobacteriota); 7 of 8 orthologous groups present.

- Zwf, Glucose-6-phosphate dehydrogenase (COG0364; EC 1.1.1.49): KA714_28205 (MCG5061742.1, 509 aa)
- Pgl, 6-phosphogluconolactonase (COG0363; EC 3.1.1.31): KA714_28300 (MCG5061761.1, 239 aa)
- Gnd, 6-phosphogluconate dehydrogenase (COG0362; EC 1.1.1.44): KA714_25275 (MCG5061188.1, 481 aa)
- Rpe, Ribulose-5-phosphate 3-epimerase (COG0036; EC 5.1.3.1): KA714_16820 (MCG5059593.1, 233 aa)
- RpiA, Ribose 5-phosphate isomerase A (COG0120; EC 5.3.1.6): KA714_10920 (MCG5058488.1, 236 aa)
- TktA, Transketolase (COG0021; EC 2.2.1.1): KA714_19500 (MCG5060097.1, 673 aa), KA714_28605 (MCG5061817.1, 637 aa)
- TalB, Transaldolase (COG0176; EC 2.2.1.2): KA714_23450 (MCG5060849.1, 383 aa), KA714_29330 (MCG5061958.1, 212 aa)
Not found in this genome: RpiB (COG0698)
